Organism: Monoraphidium neglectum. Proteins placed by automatic annotation (unreviewed entries).

Member: 2-(3-amino-3-carboxypropyl)histidine synthase (EC 2.5.1.108). Genes: MNEG_10366 (A0A0D2JDF1)
  L-histidyl-[translation elongation factor 2] + S-adenosyl-L-methionine = 2-[(3S)-amino-3-carboxypropyl]-L-histidyl-[translation elongation factor 2] + S-methyl-5'-thioadenosine + H(+) [RHEA:36783]
Member: diphthine methyl ester synthase (EC 2.1.1.314). Genes: MNEG_14986 (A0A0D2IYJ0)
  2-[(3S)-amino-3-carboxypropyl]-L-histidyl-[translation elongation factor 2] + 4 S-adenosyl-L-methionine = diphthine methyl ester-[translation elongation factor 2] + 4 S-adenosyl-L-homocysteine + 3 H(+) [RHEA:42652]
Other members. Genes: MNEG_8081 (A0A0D2KX55)

Pathway: peptidyl-diphthamide biosynthesis (protein modification) in Monoraphidium neglectum.
